A KEGG organism pathway
Organism: Flavobacterium commune (Prokaryotes > Bacteria > Bacteroidota > Flavobacterium)
Genes are placed on KEGG's reference pathway by orthology. The organism may not use every step.

## Reaction sequence 1 (genes listed for only part of it)
1) UDP-N-acetyl-alpha-D-glucosamine => UDP-3-O-(3-hydroxytetradecanoyl)-N-acetylglucosamine. (3R)-3-Hydroxytetradecanoyl-[acyl-carrier protein] + UDP-N-acetyl-alpha-D-glucosamine <=> Acyl-carrier protein + UDP-3-O-(3-hydroxytetradecanoyl)-N-acetylglucosamine (R04567, EC 2.3.1.129). Catalysed by UDP-N-acetylglucosamine acyltransferase: BIW12_14460.
2) UDP-3-O-(3-hydroxytetradecanoyl)-N-acetylglucosamine => UDP-3-O-(3-hydroxytetradecanoyl)-D-glucosamine. UDP-3-O-(3-hydroxytetradecanoyl)-N-acetylglucosamine + H2O <=> UDP-3-O-(3-hydroxytetradecanoyl)-D-glucosamine + Acetate (R04587, EC 3.5.1.108). Catalysed by UDP-3-O-[3-hydroxymyristoyl] N-acetylglucosamine deacetylase / 3-hydroxyacyl-[acyl-carrier-protein] dehydratase: BIW12_14455.
3) UDP-3-O-(3-hydroxytetradecanoyl)-D-glucosamine => UDP-2,3-bis(3-hydroxytetradecanoyl)glucosamine. UDP-3-O-(3-hydroxytetradecanoyl)-D-glucosamine + (3R)-3-Hydroxytetradecanoyl-[acyl-carrier protein] <=> UDP-2,3-bis(3-hydroxytetradecanoyl)glucosamine + Acyl-carrier protein (R04550, EC 2.3.1.191). Catalysed by UDP-3-O-[3-hydroxymyristoyl] glucosamine N-acyltransferase: BIW12_14450, BIW12_14470, BIW12_15170.
4) UDP-2,3-bis(3-hydroxytetradecanoyl)glucosamine => Lipid X. UDP-2,3-bis(3-hydroxytetradecanoyl)glucosamine + H2O <=> UMP + Lipid X (R04549, EC 3.6.1.54). Catalysed by UDP-2,3-diacylglucosamine hydrolase: BIW12_07710.
5) UDP-2,3-bis(3-hydroxytetradecanoyl)glucosamine + Lipid X => Lipid A disaccharide. UDP-2,3-bis(3-hydroxytetradecanoyl)glucosamine + Lipid X <=> UDP + Lipid A disaccharide (R04606, EC 2.4.1.182). Catalysed by lipid-A-disaccharide synthase: BIW12_04305.
6) Lipid A disaccharide => 2,3,2'3'-Tetrakis(3-hydroxytetradecanoyl)-D-glucosaminyl-1,6-beta-D-glucosamine 1,4'-bisphosphate. ATP + Lipid A disaccharide <=> ADP + 2,3,2'3'-Tetrakis(3-hydroxytetradecanoyl)-D-glucosaminyl-1,6-beta-D-glucosamine 1,4'-bisphosphate (R04657, EC 2.7.1.130). Catalysed by tetraacyldisaccharide 4'-kinase: BIW12_11710.
7) 2,3,2'3'-Tetrakis(3-hydroxytetradecanoyl)-D-glucosaminyl-1,6-beta-D-glucosamine 1,4'-bisphosphate => 3-Deoxy-D-manno-octulosonyl-lipid IV(A). 2,3,2'3'-Tetrakis(3-hydroxytetradecanoyl)-D-glucosaminyl-1,6-beta-D-glucosamine 1,4'-bisphosphate + CMP-3-deoxy-D-manno-octulosonate <=> 3-Deoxy-D-manno-octulosonyl-lipid IV(A) + CMP (R04658, EC 2.4.99.12). Catalysed by 3-deoxy-D-manno-octulosonic-acid transferase: BIW12_09325.
8) 3-Deoxy-D-manno-octulosonyl-lipid IV(A) => KDO2-lipid IVA. 3-Deoxy-D-manno-octulosonyl-lipid IV(A) + CMP-3-deoxy-D-manno-octulosonate <=> KDO2-lipid IVA + CMP (R05074, EC 2.4.99.13). Catalysed by 3-deoxy-D-manno-octulosonic-acid transferase: BIW12_09325.
9) KDO2-lipid IVA => Lauroyl-KDO2-lipid IV(A). Reaction R05146. No gene is listed for this step.
10) Lauroyl-KDO2-lipid IV(A) => KDO2-lipid A. Reaction R05075. No gene is listed for this step.

## Further reactions
  4'-Dephosphorylated 1-PEtN-KDO-lipid A => H. pylori KDO-lipid A. 4'-Dephosphorylated 1-PEtN-KDO-lipid A + H2O <=> H. pylori KDO-lipid A + (R)-3-(Tetradecanoyloxy)hexadecanoic acid (R12204, EC 3.1.1.-). Catalysed by lipid A 3-O-deacylase: BIW12_07675.
  KDO2-lipid A => 3'-O-Deacylated KDO2-lipid A. KDO2-lipid A + H2O <=> 3'-O-Deacylated KDO2-lipid A + (R)-3-(Tetradecanoyloxy)tetradecanoic acid (R12196, EC 3.1.1.-). Catalysed by lipid A 3-O-deacylase: BIW12_07675.
  3-Deoxy-D-manno-octulosonyl-lipid IV(A) + CMP-3-deoxy-D-manno-octulosonate <=> Di[3-deoxy-D-manno-octulosonyl]-lipid IV(A) + CMP (R06285, EC 2.4.99.13). Catalysed by 3-deoxy-D-manno-octulosonic-acid transferase: BIW12_09325.

## Other genes on the map
  BIW12_01040: lipid

Name of this pathway: Lipopolysaccharide biosynthesis - Flavobacterium commune
KEGG pathway fcm00540
Class: Metabolism > Glycan biosynthesis and metabolism

Lipopolysaccharide (LPS) is the major component of the outer membrane of Gram-negative bacteria consisting of three domains: a hydrophobic anchor called lipid A, a non-repeating core oligosaccharide (OS) and a repetitive glycan polymer called O-antigen or O-polysaccharide (O-PS). The enzymes for the biosynthesis of lipid A are well conserved among Gram-negative bacterial species. The core OS connecting lipid A with O-antigen is divided into inner and outer parts. Five core types, K-12 and R1-R4, are identified in Escherichia coli, with the common inner part composed of Kdo (ketodeoxyoctulosonic acid) and Hep (heptose) residues and the outer part made of various sugar residues. O-antigen is the most variable part used for serotyping of pathogenic Escherichia coli, where about 170 types are known. All three domains are involved in toxicity, pathogenicity, antimicrobial resistance and other activities.
